Nucleotide excision repair - Roseovarius rhodophyticola
KEGG pathway rrl03420
Organism: Roseovarius rhodophyticola (Prokaryotes > Bacteria > Alphaproteobacteria > Roseovarius)
Projected from a reference pathway through KEGG orthologs, so not all of it need apply to this organism.
Only part of this genome's gene assignments is listed here.
Class: Genetic Information Processing > Replication and repair

Nucleotide excision repair (NER) is a mechanism to recognize and repair bulky DNA damage caused by compounds, environmental carcinogens, and exposure to UV-light. In humans hereditary defects in the NER pathway are linked to at least three diseases: xeroderma pigmentosum (XP), Cockayne syndrome (CS), and trichothiodystrophy (TTD). The repair of damaged DNA involves at least 30 polypeptides within two different sub-pathways of NER known as transcription-coupled repair (TCR-NER) and global genome repair (GGR-NER). TCR refers to the expedited repair of lesions located in the actively transcribed strand of genes by RNA polymerase II (RNAP II). In GGR-NER the first step of damage recognition involves XPC-hHR23B complex together with XPE complex (in prokaryotes, uvrAB complex). The following steps of GGR-NER and TCR-NER are similar.

Genes:
  ligA (RZS32_016430): DNA ligase (NAD+) [K01972; EC 6.5.1.2]
  uvrA (RZS32_015320): excinuclease ABC subunit A [K03701]
  uvrC (RZS32_006940): excinuclease ABC subunit C [K03703]
  mfd (RZS32_015740): transcription-repair coupling factor (superfamily II helicase) [K03723; EC 5.6.2.4]
